Organism: Effusibacillus lacus. Proteins placed by automatic annotation (unreviewed entries).

Sub-pathway: UDP from UMP (UMPK route)
Step 1 of 1: UMP kinase (EC 2.7.4.22). Genes: pyrH (EFBL_2182, A0A292YPY1)
  UMP + ATP = UDP + ADP [RHEA:24400]

Sub-pathway: CTP from UDP
Step 2 of 2: CTP synthase (glutamine hydrolyzing) (EC 6.3.4.2). Genes: pyrG (EFBL_1190, A0A292YK74)
  UTP + L-glutamine + ATP + H2O = CTP + L-glutamate + ADP + phosphate + 2 H(+) [RHEA:26426]
  UTP + NH4(+) + ATP = CTP + ADP + phosphate + 2 H(+) [RHEA:16597]
  L-glutamine + H2O = L-glutamate + NH4(+) [RHEA:15889]

Pathway: CTP biosynthesis via de novo pathway (pyrimidine metabolism) in Effusibacillus lacus.
